MapMan bin: Chromatin organisation > post-translational histone modification > histone lysine methylation > class-I histone methyltransferase activities > PRC2 histone methylation complex > VRN/FIS/EMF core subcomplexes > component MSI1
Species: Populus trichocarpa
Database: MapMan bin assignment (PLAZA 5.0)
Identifier: 12.3.3.2.1.1.1
Parent bin: Chromatin organisation > post-translational histone modification > histone lysine methylation > class-I histone methyltransferase activities > PRC2 histone methylation complex > VRN/FIS/EMF core subcomplexes

Genes assigned to this bin (2):
- LOC7469389 (WD-40 repeat-containing protein MSI1)
- LOC7481463 (WD-40 repeat-containing protein MSI1)
